Organism: Manihot esculenta
Source: PlantRegMap
Method: promoter motif matches that lie in conserved elements or pass the FunTFBS conservation filter

Targets with a functional binding site (FunTFBS) (19):
Manes.01G219200, Manes.02G182900, Manes.05G008500, Manes.05G068000, Manes.05G070400, Manes.05G090500, Manes.07G106100, Manes.08G021500, Manes.10G076300, Manes.10G125100, Manes.10G125200, Manes.11G143800, Manes.12G064600, Manes.13G060000, Manes.13G066800, Manes.14G082300, Manes.15G025500, Manes.18G073700, Manes.18G094500

Targets with a motif in a conserved element (195):
Manes.13G060500, Manes.13G032500, Manes.04G110800, Manes.16G068600, Manes.02G000200, Manes.10G076000, Manes.14G030600, Manes.16G057700, Manes.09G176600, Manes.10G141300, Manes.09G166100, Manes.02G151700, Manes.12G051000, Manes.09G177900, Manes.01G203800, Manes.10G073400, Manes.05G133400, Manes.16G049200, Manes.S022900, Manes.09G151400, Manes.09G147300, Manes.S092400, Manes.07G120100, Manes.06G031800, Manes.12G052800,
Manes.17G112100, Manes.12G065000, Manes.05G094000, Manes.02G179200, Manes.15G163300, Manes.18G041900, Manes.14G102400, Manes.13G081800, Manes.05G177700, Manes.09G167600, Manes.16G118400, Manes.07G093700, Manes.09G167500, Manes.11G019200, Manes.18G074700, Manes.13G070100, Manes.18G139300, Manes.S020800, Manes.09G124800, Manes.12G078800, Manes.16G130600, Manes.12G081400, Manes.13G052300, Manes.16G038300, Manes.01G100700,
Manes.07G091800, Manes.17G076200, Manes.10G151100, Manes.02G005600, Manes.08G025100, Manes.17G105600, Manes.14G026800, Manes.09G165600, Manes.07G111500, Manes.03G058900, Manes.04G073300, Manes.18G031200, Manes.09G059900, Manes.07G118300, Manes.02G194100, Manes.12G103500, Manes.S096600, Manes.16G130700, Manes.05G086100, Manes.10G052900, Manes.02G101300, Manes.11G049800, Manes.08G051300, Manes.13G062400, Manes.13G098200,
Manes.13G100600, Manes.18G041500, Manes.01G142800, Manes.15G018900, Manes.07G024900, Manes.09G079300, Manes.06G163400, Manes.15G154000, Manes.07G106700, Manes.10G010300, Manes.S010700, Manes.03G168000, Manes.05G201300, Manes.01G053500, Manes.09G126600, Manes.10G115400, Manes.11G152700, Manes.06G115300, Manes.02G100100, Manes.11G038600, Manes.05G077100, Manes.01G217200, Manes.06G141200, Manes.13G040500, Manes.06G126300,
Manes.01G012500, Manes.02G059000, Manes.01G197300, Manes.08G041000, Manes.03G177200, Manes.14G078500, Manes.18G093600, Manes.14G071700, Manes.15G182700, Manes.15G182500, Manes.09G090700, Manes.09G141200, Manes.08G059400, Manes.01G224600, Manes.13G040400, Manes.06G115200, Manes.17G084400, Manes.01G082600, Manes.06G109400, Manes.01G224800, Manes.02G092600, Manes.06G141500, Manes.05G099400, Manes.17G102500, Manes.10G010700,
Manes.09G182800, Manes.02G149000, Manes.09G172300, Manes.02G016600, Manes.03G189700, Manes.13G142400, Manes.14G062200, Manes.06G140300, Manes.03G055400, Manes.03G031700, Manes.16G122400, Manes.03G048200, Manes.01G263400, Manes.S013900, Manes.16G030500, Manes.12G051100, Manes.S022500, Manes.01G224300, Manes.18G082300, Manes.04G006100, Manes.02G158700, Manes.18G034500, Manes.01G224900, Manes.S085000, Manes.05G010700,
Manes.17G081500, Manes.01G056900, Manes.11G012000, Manes.06G050300, Manes.07G122700, Manes.17G072800, Manes.17G078600, Manes.03G183300, Manes.17G048200, Manes.14G112500, Manes.06G133400, Manes.15G123800, Manes.11G142100, Manes.12G108500, Manes.13G150400, Manes.12G113900, Manes.14G147700, Manes.02G213100, Manes.18G017700, Manes.07G137300, Manes.15G056200, Manes.06G025200, Manes.14G026500, Manes.01G239700, Manes.02G007000,
Manes.08G043000, Manes.03G030600, Manes.S102100, Manes.06G095600, Manes.03G156200, Manes.06G162100, Manes.12G096400, Manes.03G206400, Manes.09G177500, Manes.05G195400, Manes.15G040400, Manes.01G201700, Manes.04G117200, Manes.17G081400, Manes.01G121700, Manes.12G067900, Manes.13G032600, Manes.06G086000, Manes.03G031900, Manes.11G162800

Regulon: Manes.12G091800 targets
